One subsystem of Corynebacterium-Pseudopelargi (paromita98/RECONSTRUCTION-OF-GENOME-SCALE-METABOLIC-MODEL), a genome-scale metabolic model of Corynebacterium pseudopelargi: 34 reactions and 9 genes.

1. Acetyl-CoA:acetyl-CoA C-acetyltransferase, EC 2.3.1.16, 2.3.1.9
   2 Acetyl-CoA ⇌ CoA + Acetoacetyl-CoA  (cytosol)

2. (S)-3-Hydroxybutanoyl-CoA:NAD+ oxidoreductase, EC 1.1.1.35
   NAD + (S)-3-Hydroxybutyryl-CoA ⇌ H+ + NADH + Acetoacetyl-CoA  (cytosol)

3. 3-oxopropanoate:NADP+ oxidoreductase (CoA-malonylating), EC 1.2.1.18
   NADP + CoA + 3-Oxopropanoate ⇌ H+ + NADPH + Malonyl-CoA  (cytosol)

4. (R)-Methylmalonyl-CoA CoA-carbonylmutase, EC 5.4.99.2
   L-methylmalonyl-CoA ⇌ Succinyl-CoA  (cytosol)
   Genes: NZ_CP033898_1_1182515_1184137 and NZ_CP033898_1_1184360_1186474

5. butanoyl-CoA:acetyl-CoA C-butanoyltransferase, EC 2.3.1.16, 2.3.1.9
   Acetyl-CoA + Butyryl-CoA ⇌ CoA + 3-Oxohexanoyl-CoA  (cytosol)

6. (S)-Hydroxyhexanoyl-CoA:NAD+ oxidoreductase, EC 1.1.1.35
   NAD + (S)-Hydroxyhexanoyl-CoA ⇌ H+ + NADH + 3-Oxohexanoyl-CoA  (cytosol)

7. Propanoyl-CoA:carbon-dioxide ligase (ADP-forming), EC 6.4.1.3
   ATP + H2CO3 + Propionyl-CoA → Phosphate + H+ + ADP + D-methylmalonyl-CoA  (cytosol)
   Genes: NZ_CP033898_1_1764916_1763381 or NZ_CP033898_1_1833283_1834869 or NZ_CP033898_1_1838811_1840445 or NZ_CP033898_1_191965_193509

8. Methylmalonyl-CoA epimerase, EC 5.1.99.1
   L-methylmalonyl-CoA ⇌ D-methylmalonyl-CoA  (cytosol)

9. (S)-3-Hydroxybutanoyl-CoA hydro-lyase, EC 4.2.1.150
   (S)-3-Hydroxybutyryl-CoA ⇌ H2O + Crotonyl-CoA  (cytosol)

10. (3R)-3-Hydroxybutanoyl-CoA hydro-lyase, EC 4.2.1.150
   (R)-3-Hydroxybutanoyl-CoA ⇌ H2O + Crotonyl-CoA  (cytosol)

11. rxn03874, EC 4.2.1.150
   H2O + H+ + Crotonyl-CoA ⇌ 3-Hydroxybutanoyl-CoA  (cytosol)

12. 3-Hydroxypropionyl-CoA hydro-lyase, EC 4.2.1.116
   3-Hydroxypropanoyl-CoA ⇌ H2O + Acrylyl-CoA  (cytosol)

13. (S)-3-Hydroxyhexadecanoyl-CoA:NAD+ oxidoreductase, EC 1.1.1.35
   NAD + (S)-3-Hydroxyhexadecanoyl-CoA ⇌ H+ + NADH + 3-Oxopalmitoyl-CoA  (cytosol)

14. (S)-3-Hydroxydodecanoyl-CoA:NAD+ oxidoreductase, EC 1.1.1.35
   NAD + (S)-3-Hydroxydodecanoyl-CoA ⇌ H+ + NADH + 3-Oxododecanoyl-CoA  (cytosol)

15. (S)-Hydroxydecanoyl-CoA:NAD+ oxidoreductase, EC 1.1.1.35
   NAD + (S)-Hydroxydecanoyl-CoA ⇌ H+ + NADH + 3-Oxodecanoyl-CoA  (cytosol)

16. (S)-Hydroxyoctanoyl-CoA:NAD+ oxidoreductase, EC 1.1.1.35
   NAD + (S)-Hydroxyoctanoyl-CoA ⇌ H+ + NADH + 3-Oxooctanoyl-CoA  (cytosol)

17. 3alpha,7alpha,24-trihydroxy-5beta-cholestanoyl-CoA:NAD+ oxidoreductase, EC 1.1.1.35
   NAD + 3alpha,7alpha,24-Trihydroxy-5beta-cholestanoyl-CoA ⇌ H+ + NADH + 3alpha,7alpha-Dihydroxy-5beta-24-oxocholestanoyl-CoA  (cytosol)

18. 3alpha,7alpha,12alpha,24-tetrahydroxy-5beta-cholestanoyl-CoA:NAD+ oxidoreductase, EC 1.1.1.35
   NAD + 3alpha,7alpha,12alpha,24-Tetrahydroxy-5beta-cholestanoyl-CoA ⇌ H+ + NADH + 3alpha,7alpha,12alpha-Trihydroxy-5beta-24-oxocholestanoyl-CoA  (cytosol)

19. 3alpha,7alpha,12alpha,24-tetrahydroxy-5beta-cholestanoyl-CoA:NAD+ oxidoreductase, EC 1.1.1.35
   NAD + (24R,25R)-3alpha,7alpha,12alpha,24-Tetrahydroxy-5beta-cholestan-26- oyl-CoA ⇌ H+ + NADH + 3alpha,7alpha,12alpha-Trihydroxy-5beta-24-oxocholestanoyl-CoA  (cytosol)

20. (3S)-3-Hydroxyacyl-CoA:NAD+ oxidoreductase, EC 1.1.1.35
   NAD + (Hydroxymethylphenyl)succinyl-CoA ⇌ H+ + NADH + Benzoylsuccinyl-CoA  (cytosol)

21. (S)-3-hydroxyacyl-CoA:NAD+ oxidoreductase, EC 1.1.1.35
   H+ + NADH + 3-Oxoadipyl-CoA → NAD + (3S)-3-Hydroxyadipyl-CoA  (cytosol)

22. Acetyl-CoA carbon-dioxide ligase, EC 2.1.3.15
   Acetyl-CoA + carboxybiotin → Malonyl-CoA + BIOT  (cytosol)
   Genes: NZ_CP033898_1_1851635_1853407 or NZ_CP033898_1_1857727_1856366

23. (3S)-3-Hydroxyacyl-CoA:NAD+ oxidoreductase, EC 1.1.1.35
   NAD + (S)-3-Hydroxyacyl-CoA ⇌ H+ + NADH + 3-Oxoacyl-CoA  (cytosol)

24. (S)-3-Hydroxytetradecanoyl-CoA:NAD+ oxidoreductase, EC 1.1.1.35
   H+ + NADH + 3-Oxotetradecanoyl-CoA → NAD + (S)-3-Hydroxytetradecanoyl-CoA  (cytosol)

25. rxn07680, EC 1.1.1.35
   NAD + 3-Hydroxy-OPC8-CoA ⇌ H+ + NADH + 3-Oxo-OPC8-CoA  (cytosol)

26. rxn07684, EC 1.1.1.35
   NAD + 3-Hydroxy-OPC6-CoA ⇌ H+ + NADH + 3-Oxo-OPC6-CoA  (cytosol)

27. rxn07688, EC 1.1.1.35
   NAD + 3-Hydroxy-OPC4-CoA ⇌ H+ + NADH + 3-Oxo-OPC4-CoA  (cytosol)

28. 3-hydroxy-5-methylhex-4-enoyl-CoA:NAD+ oxidoreductase, EC 1.1.1.35
   NAD + 3-Hydroxy-5-methylhex-4-enoyl-CoA ⇌ H+ + NADH + 5-Methyl-3-oxo-4-hexenoyl-CoA  (cytosol)

29. 3-hydroxyacyl-CoA dehydrogenase (3-oxooctadecanoyl-CoA), EC 1.1.1.35
   NAD + (S)-3-Hydroxyoctadecanoyl-CoA → H+ + NADH + 3-Oxostearoyl-CoA  (cytosol)

30. butanoyl-CoA:carbon-dioxide ligase (ADP-forming), EC 6.4.1.3
   4 H+ + ATP + H2CO3 + Butyryl-CoA → Phosphate + ADP + Ethylmalonyl-CoA  (cytosol)
   Genes: NZ_CP033898_1_1764916_1763381 or NZ_CP033898_1_1833283_1834869 or NZ_CP033898_1_1838811_1840445 or NZ_CP033898_1_191965_193509

31. 3-Hydroxy-2-methylpropanoate:NAD+ oxidoreductase, EC 1.1.1.35
   NAD + (2R)-3-hydroxy-2-methylpropanoate ⇌ H+ + NADH + (2S)-2-methyl-3-oxopropanoate  (cytosol)

32. 3-hydroxypropionate:NADP+ oxidoreductase, EC 1.1.1.298
   H+ + NADPH + 3-Oxopropanoate → NADP + Hydracrylic acid  (cytosol)

33. biotin-carboxyl-carrier-protein:carbon-dioxide ligase (ADP-forming), EC 6.3.4.14
   ATP + H2CO3 + Holo-[carboxylase] → Phosphate + H+ + ADP + Carboxybiotin-carboxyl-carrier protein  (cytosol)
   Genes: NZ_CP033898_1_1851635_1853407 or NZ_CP033898_1_1857715_1854335

34. Acetyl-CoA:carbon-dioxide ligase (ADP-forming), EC 2.1.3.15
   Acetyl-CoA + Carboxybiotin-carboxyl-carrier protein → Malonyl-CoA + Holo-[carboxylase]  (cytosol)
   Genes: NZ_CP033898_1_1851635_1853407 or NZ_CP033898_1_1857727_1856366

Genes: NZ_CP033898_1_1182515_1184137, NZ_CP033898_1_1184360_1186474, NZ_CP033898_1_1764916_1763381, NZ_CP033898_1_1833283_1834869, NZ_CP033898_1_1838811_1840445, NZ_CP033898_1_191965_193509, NZ_CP033898_1_1851635_1853407, NZ_CP033898_1_1857727_1856366, NZ_CP033898_1_1857715_1854335

Subsystem: 3-hydroxypropanoate/4-hydroxybutanate cycle